Degradation of flavonoids - Streptomyces roseicoloratus
KEGG pathway sroc00946
Organism: Streptomyces roseicoloratus (Prokaryotes > Bacteria > Actinomycetota > Streptomyces)
Genes are placed on KEGG's reference pathway by orthology. The organism may not use every step.
Class: Metabolism > Biosynthesis of other secondary metabolites

Flavonoids are polyphenolic compounds with the C6-C3-C6 skeleton structure. Natural flavonoids, including their O-glycoside and C-glycoside forms, are synthesized as plant secondary metabolites and thus ubiquitously found in foods of plant origin. Because of the potential health benefits of dietary flavonoids, there has been much interest in characterizing the involvement of gut microbiome and identifying key metabolites and their interactions. For example, equol metabolized from soy products is known to have estrogenic activity.

Reactions
* Daidzin => Daidzein. Daidzin + H2O <=> Daidzein + beta-D-Glucose (R13051, EC 3.2.1.21). Catalysed by beta-glucosidase: RGF97_23785; beta-glucosidase: RGF97_02920, RGF97_32205, RGF97_32925.
* Genistin => Genistein. Genistin + H2O <=> Genistein + beta-D-Glucose (R13052, EC 3.2.1.21). Catalysed by beta-glucosidase: RGF97_23785; beta-glucosidase: RGF97_02920, RGF97_32205, RGF97_32925.
* Isoquercitrin => Quercetin. Isoquercitrin + H2O <=> Quercetin + beta-D-Glucose (R13065, EC 3.2.1.21). Catalysed by beta-glucosidase: RGF97_23785; beta-glucosidase: RGF97_02920, RGF97_32205, RGF97_32925.
* Naringenin 7-O-beta-D-glucoside => Naringenin. Naringenin 7-O-beta-D-glucoside + H2O <=> Naringenin + beta-D-Glucose (R13081, EC 3.2.1.21). Catalysed by beta-glucosidase: RGF97_23785; beta-glucosidase: RGF97_02920, RGF97_32205, RGF97_32925.
